One subsystem of AGORA2 Anaerostipes caccae ERR2221232, a genome-scale metabolic model of Anaerostipes caccae ERR2221232, version 2.01: 11 reactions and 20 genes.

1. aspartate kinase, irreversible
   L-aspartate + ATP → 4-Phospho-L-aspartate + ADP  (cytosol)
   Genes: ERR2221232.contigs.RAST.CDS.1352 or ERR2221232.contigs.RAST.CDS.2404

2. aspartate-semialdehyde dehydrogenase, EC 1.2.1.11
   L-Aspartate 4-semialdehyde + NADP+ + phosphate ⇌ 4-Phospho-L-aspartate + H+ + NADPH  (cytosol)
   Genes: ERR2221232.contigs.RAST.CDS.2516

3. Glycine Hydroxymethyltransferase, Reversible, EC 2.1.2.1
   L-serine + 5,6,7,8-Tetrahydrofolate ⇌ Glycine + H2O + 5,10-Methylenetetrahydrofolate  (cytosol)
   Genes: ERR2221232.contigs.RAST.CDS.2403

4. glycine C-acetyltransferase, EC 2.3.1.29
   Acetyl-CoA + Glycine ⇌ L-2-amino-3-oxobutanoic acid + CoA  (cytosol)

5. homoserine dehydrogenase (NADH), EC 1.1.1.3
   L-homoserine + NAD+ ⇌ L-Aspartate 4-semialdehyde + H+ + NADH  (cytosol)
   Genes: ERR2221232.contigs.RAST.CDS.1350 or ERR2221232.contigs.RAST.CDS.2701 or ERR2221232.contigs.RAST.CDS.1136 or ERR2221232.contigs.RAST.CDS.1

6. homoserine dehydrogenase (NADPH), EC 1.1.1.3
   L-homoserine + NADP+ ⇌ L-Aspartate 4-semialdehyde + H+ + NADPH  (cytosol)
   Genes: ERR2221232.contigs.RAST.CDS.1 or ERR2221232.contigs.RAST.CDS.1136 or ERR2221232.contigs.RAST.CDS.2701 or ERR2221232.contigs.RAST.CDS.1350

7. 3-Phospho-D-glycerateNAD+ 2-oxidoreductase, EC 1.1.1.95
   3-Phospho-D-glycerate + NAD+ ⇌ 3-phosphonatooxypyruvate(3-) + H+ + NADH  (cytosol)
   Genes: ERR2221232.contigs.RAST.CDS.3095 or ERR2221232.contigs.RAST.CDS.1511 or ERR2221232.contigs.RAST.CDS.3034 or ERR2221232.contigs.RAST.CDS.950 or ERR2221232.contigs.RAST.CDS.578 or ERR2221232.contigs.RAST.CDS.2517 or ERR2221232.contigs.RAST.CDS.3321 or ERR2221232.contigs.RAST.CDS.1466

8. Phosphoserine Transaminase, EC 2.6.1.52
   3-phosphonatooxypyruvate(3-) + L-glutamate → 2-Oxoglutarate + O-Phospho-L-serine  (cytosol)
   Genes: ERR2221232.contigs.RAST.CDS.2518

9. Threonine Synthase, EC 4.2.3.1
   H2O + O-phosphonato-L-homoserine(2-) → phosphate + L-threonine  (cytosol)
   Genes: ERR2221232.contigs.RAST.CDS.3001

10. L-threonine dehydrogenase, EC 1.1.1.103
   NAD+ + L-threonine → L-2-amino-3-oxobutanoic acid + H+ + NADH  (cytosol)
   Genes: ERR2221232.contigs.RAST.CDS.476

11. L-Threonine Deaminase, EC 4.3.1.19
   L-threonine → 2-Oxobutanoate + Ammonium  (cytosol)
   Genes: ERR2221232.contigs.RAST.CDS.812

Genes: ERR2221232.contigs.RAST.CDS.2516, ERR2221232.contigs.RAST.CDS.1352, ERR2221232.contigs.RAST.CDS.2404, ERR2221232.contigs.RAST.CDS.2403, ERR2221232.contigs.RAST.CDS.1350, ERR2221232.contigs.RAST.CDS.2701, ERR2221232.contigs.RAST.CDS.1136, ERR2221232.contigs.RAST.CDS.1, ERR2221232.contigs.RAST.CDS.3095, ERR2221232.contigs.RAST.CDS.1511, ERR2221232.contigs.RAST.CDS.3034, ERR2221232.contigs.RAST.CDS.950, ERR2221232.contigs.RAST.CDS.578, ERR2221232.contigs.RAST.CDS.2517, ERR2221232.contigs.RAST.CDS.3321, ERR2221232.contigs.RAST.CDS.1466, ERR2221232.contigs.RAST.CDS.2518, ERR2221232.contigs.RAST.CDS.476, ERR2221232.contigs.RAST.CDS.812, ERR2221232.contigs.RAST.CDS.3001

Subsystem: Glycine, serine, alanine, and threonine metabolism